Organism: Deinococcus aerius. Proteins placed by automatic annotation (unreviewed entries).

Sub-pathway: L-alanine and anthranilate from L-kynurenine
Step 1 of 1: kynureninase (EC 3.7.1.3). Genes: kynU (DAERI_010355, A0A2I9CRL0)
  L-kynurenine + H2O = anthranilate + L-alanine + H(+) [RHEA:16813]
  3-hydroxy-L-kynurenine + H2O = 3-hydroxyanthranilate + L-alanine + H(+) [RHEA:25143]

Pathway: L-kynurenine degradation (amino-acid degradation) in Deinococcus aerius.
